Organism: Eucalyptus grandis

Inferred computationally, by protein orthology, from the curated rice pathway; names of forms and residue numbers follow that pathway's proteins.

Steps:

Reaction 1: Binding of IPA1 and TBA1
Homologues of IPA1 (SPL14) -> TB1:IPA1 (SPL14)
Location: nucleoplasm
Where:
  Homologues of IPA1 (SPL14) = any of EUGRSUZ_K01828, LOC104445761
  TB1:IPA1 (SPL14) = complex of Homologues of IPA1 (SPL14)

Participating genes (2): EUGRSUZ_K01828, LOC104445761

Name of the pathway: Underwater shoot and internode elongation
Plant Reactome R-EGR-9030908; GO: response to water (GO:0009415)

Part of: Response to submergence